DNA replication in Phocicoccus schoeneichii

Class: Genetic information processing. Proteins placed by automatic annotation (unreviewed entries).

Member: ribonucleoside-diphosphate reductase (EC 1.17.4.1). Genes: nrdF (JEOSCH030_00341, A0A6V7R5N4), nrdE2 (JEOSCH030_00340, A0A6V7R6E5)
  a 2'-deoxyribonucleoside 5'-diphosphate + [thioredoxin]-disulfide + H2O = a ribonucleoside 5'-diphosphate + [thioredoxin]-dithiol [RHEA:23252]
